Phospholipid metabolism in Mucilaginibacter mallensis

Class: Lipid metabolism. Proteins placed by automatic annotation (unreviewed entries).

Member: acyl phosphate:glycerol-3-phosphate acyltransferase (EC 2.3.1.275). Genes: plsY (SAMN05216490_1482, A0A1H1TN45)
  an acyl phosphate + sn-glycerol 3-phosphate = a 1-acyl-sn-glycero-3-phosphate + phosphate [RHEA:34075]
Member: phosphate acyltransferase (EC 2.3.1.274). Genes: plsX (SAMN05216490_4678, A0A1H2C6Z1)
  a fatty acyl-[ACP] + phosphate = an acyl phosphate + holo-[ACP] [RHEA:42292]
